Ribosome - Campylobacter subantarcticus LMG 24374
KEGG pathway csm03010
Organism: Campylobacter subantarcticus LMG 24374 (Prokaryotes > Bacteria > Campylobacterota > Campylobacter)
The steps and any description are KEGG's general ones. This genome's genes are matched to them by orthology.
Class: Genetic Information Processing > Translation

Genes
- rpsA (CSUB8521_1371): 30S ribosomal protein S1 [K02945]
- rpsB (CSUB8521_1260): 30S ribosomal protein S2 [K02967]
- rpsC (CSUB8521_0076): 30S ribosomal protein S3 [K02982]
- rpsD (CSUB8521_0104): 30S ribosomal protein S4 [K02986]
- rpsE (CSUB8521_0087): 30S ribosomal protein S5 [K02988]
- rpsF (CSUB8521_1117): 30S ribosomal protein S6 [K02990]
- rpsG (CSUB8521_0484): 30S ribosomal protein S7 [K02992]
- rpsH (CSUB8521_0084): 30S ribosomal protein S8 [K02994]
- rpsI (CSUB8521_0418): 30S ribosomal protein S9 [K02996]
- rpsJ (CSUB8521_0069): 30S ribosomal protein S10 [K02946]
- rpsK (CSUB8521_0103): 30S ribosomal protein S11 [K02948]
- rpsL (CSUB8521_0483): 30S ribosomal protein S12 [K02950]
- rpsM (CSUB8521_0102): 30S ribosomal protein S13 [K02952]
- rpsN (CSUB8521_0083): 30S ribosomal protein S14 [K02954]
- rpsO (CSUB8521_1109): 30S ribosomal protein S15 [K02956]
- rpsP (CSUB8521_1160): 30S ribosomal protein S16 [K02959]
- rpsQ (CSUB8521_0079): 30S ribosomal protein S17 [K02961]
- rpsR (CSUB8521_1119): 30S ribosomal protein S18 [K02963]
- rpsS (CSUB8521_0074): 30S ribosomal protein S19 [K02965]
- rpsT (CSUB8521_0015): 30S ribosomal protein S20 [K02968]
- rpsU (CSUB8521_1766): 30S ribosomal protein S21 [K02970]
- rplA (CSUB8521_0478): 50S ribosomal protein L1 [K02863]
- rplB (CSUB8521_0073): 50S ribosomal protein L2 [K02886]
- rplC (CSUB8521_0070): 50S ribosomal protein L3 [K02906]
- rplD (CSUB8521_0071): 50S ribosomal protein L4 [K02926]
- rplE (CSUB8521_0082): 50S ribosomal protein L5 [K02931]
- rplF (CSUB8521_0085): 50S ribosomal protein L6 [K02933]
- rplL (CSUB8521_0480): 50S ribosomal protein L7/L12 [K02935]
- rplI (CSUB8521_0806): 50S ribosomal protein L9 [K02939]
- rplJ (CSUB8521_0479): 50S ribosomal protein L10 [K02864]
- rplK (CSUB8521_0477): 50S ribosomal protein L11 [K02867]
- rplM (CSUB8521_0417): 50S ribosomal protein L13 [K02871]
- rplN (CSUB8521_0080): 50S ribosomal protein L14 [K02874]
- rplO (CSUB8521_0088): 50S ribosomal protein L15 [K02876]
- rplP (CSUB8521_0077): 50S ribosomal protein L16 [K02878]
- rplQ (CSUB8521_0106): 50S ribosomal protein L17 [K02879]
- rplR (CSUB8521_0086): 50S ribosomal protein L18 [K02881]
- rplS (CSUB8521_1156): 50S ribosomal protein L19 [K02884]
- rplT (CSUB8521_0044): 50S ribosomal protein L20 [K02887]
- rplU (CSUB8521_0189): 50S ribosomal protein L21 [K02888]
- rplV (CSUB8521_0075): 50S ribosomal protein L22 [K02890]
- rplW (CSUB8521_0072): 50S ribosomal protein L23 [K02892]
- rplX (CSUB8521_0081): 50S ribosomal protein L24 [K02895]
- rplY (CSUB8521_1547): 50S ribosomal protein L25 [K02897]
- rpmA (CSUB8521_0190): 50S ribosomal protein L27 [K02899]
- rpmB (CSUB8521_1194): 50S ribosomal protein L28 [K02902]
- rpmC (CSUB8521_0078): 50S ribosomal protein L29 [K02904]
- rpmE (CSUB8521_1611): 50S ribosomal protein L31 [K02909]
- rpmF (CSUB8521_1518): 50S ribosomal protein L32 [K02911]
- rpmG (CSUB8521_0473): 50S ribosomal protein L33 [K02913]
- rpmH (CSUB8521_0589): 50S ribosomal protein L34 [K02914]
- rpmI (CSUB8521_0043): 50S ribosomal protein L35 [K02916]
- rpmJ (CSUB8521_0101): 50S ribosomal protein L36 [K02919]
- CSUB8521_0495: 16S ribosomal RNA [K01977]
- CSUB8521_0554: 16S ribosomal RNA [K01977]
- CSUB8521_1657: 16S ribosomal RNA [K01977]
- CSUB8521_0498: 23S ribosomal RNA [K01980]
- CSUB8521_1654: 23S ribosomal RNA [K01980]
- CSUB8521_0557: 23S ribosomal RNA [K01980]
- CSUB8521_0499: 5S ribosomal RNA [K01985]
- CSUB8521_0558: 5S ribosomal RNA [K01985]
- CSUB8521_1653: 5S ribosomal RNA [K01985]
